DTDP-L-rhamnose biosynthesis in Christiangramia gaetbulicola

Class: Carbohydrate biosynthesis. Proteins placed by automatic annotation (unreviewed entries).

Member: dTDP-4-dehydrorhamnose 3,5-epimerase (EC 5.1.3.13). Genes: C8P64_1044 (A0A2T6AML0)
  dTDP-4-dehydro-6-deoxy-alpha-D-glucose = dTDP-4-dehydro-beta-L-rhamnose [RHEA:16969]
Member: dTDP-4-dehydrorhamnose reductase (EC 1.1.1.133). Genes: C8P64_1721 (A0A2T6AHB2), C8P64_1045 (A0A2T6AML6)
  dTDP-beta-L-rhamnose + NADP(+) = dTDP-4-dehydro-beta-L-rhamnose + NADPH + H(+) [RHEA:21796]
